Thiamine diphosphate biosynthesis in Fusarium pseudocircinatum

Class: Cofactor biosynthesis. Proteins placed by automatic annotation (unreviewed entries).

Sub-pathway: thiamine diphosphate from thiamine
Step 1 of 1: thiamine diphosphokinase (EC 2.7.6.2). Genes: FPCIR_4149 (A0A8H5PGU3)
  thiamine + ATP = thiamine diphosphate + AMP + H(+) [RHEA:11576]

Sub-pathway: thiamine phosphate from 4-amino-2-methyl-5-diphosphomethylpyrimidine and 4-methyl-5-(2-phosphoethyl)-thiazole
Step 1 of 1: thiamine phosphate synthase (EC 2.5.1.3); hydroxyethylthiazole kinase (EC 2.7.1.50). Genes: FPCIR_7330 (A0A8H5LC71)
  2-[(2R,5Z)-2-carboxy-4-methylthiazol-5(2H)-ylidene]ethyl phosphate + 4-amino-2-methyl-5-(diphosphooxymethyl)pyrimidine + 2 H(+) = thiamine phosphate + CO2 + diphosphate [RHEA:47844]
  4-methyl-5-(2-phosphooxyethyl)-thiazole + 4-amino-2-methyl-5-(diphosphooxymethyl)pyrimidine + H(+) = thiamine phosphate + diphosphate [RHEA:22328]
  2-(2-carboxy-4-methylthiazol-5-yl)ethyl phosphate + 4-amino-2-methyl-5-(diphosphooxymethyl)pyrimidine + 2 H(+) = thiamine phosphate + CO2 + diphosphate [RHEA:47848]
  5-(2-hydroxyethyl)-4-methylthiazole + ATP = 4-methyl-5-(2-phosphooxyethyl)-thiazole + ADP + H(+) [RHEA:24212]

Not placed at a step:
Member. Genes: FPCIR_9250 (A0A8H5L1S5)
  N(6)-(pyridoxal phosphate)-L-lysyl-[4-amino-5-hydroxymethyl-2-methylpyrimidine phosphate synthase] + L-histidyl-[4-amino-5-hydroxymethyl-2-methylpyrimidine phosphate synthase] + 2 Fe(3+) + 4 H2O = L-lysyl-[4-amino-5-hydroxymethyl-2-methylpyrimidine phosphate synthase] + (2S)-2-amino-5-hydroxy-4-oxopentanoyl-[4-amino-5-hydroxymethyl-2-methylpyrimidine phosphate synthase] + 4-amino-2-methyl-5-(phosphooxymethyl)pyrimidine + 3-oxopropanoate + 2 Fe(2+) + 2 H(+) [RHEA:65756]
